Redox Metabolism in Sinosporangium album CPCC 201354
Subsystem of EMBL GEMs Sinosporangium album CPCC 201354, a genome-scale metabolic model of Sinosporangium album CPCC 201354. It holds 4 reactions and 6 genes.
The model file names no subsystems; reactions are grouped by the subsystem or pathway that their identifiers have in BiGG, VMH, KEGG or MetaCyc, so a group may be only a fragment of its pathway.

reaction | equation | compartment | EC | gene rule | PMID
BMNMSHS | Mycothiol (reduced) + Bimane → 2 H+ + Bimane conjugated mycothiol (mtb) | cytosol | - | - | -
Cys-1D-myo-inositol 2-deoxy-D-glucopyranoside synthase | ATP + L-Cysteine + 1D-myo-inositol 2-deoxy-D-glucopyranoside → AMP + 2 H+ + Diphosphate + Cys-1D-myo-inositol 2-deoxy-D-glucopyranoside | cytosol | - | WP_093173077.1 | -
Peroxidase (multiple substrates) | Hydrogen peroxide + Methanol → Formaldehyde + 2 H2O | cytosol | 1.11.1.7 | WP_093169044.1 | -
Aldehyde dehydrogenase  formaldehyde  NAD | Formaldehyde + H2O + Nicotinamide adenine dinucleotide → Formate + 2 H+ + Nicotinamide adenine dinucleotide - reduced | cytosol | 1.2.1.46 | WP_093169143.1 or WP_093169920.1 or WP_093170741.1 or WP_093170975.1 | -

Genes: WP_093169143.1, WP_093169920.1, WP_093170741.1, WP_093170975.1, WP_093173077.1, WP_093169044.1